Flp/Tad pili in Ferrimonas balearica DSM 9799

Genome GCF_000148645.1 (Gammaproteobacteria); 8 of 12 orthologous groups present.

- CpaB, Flp/Tad pilus assembly protein CpaB/RcpC (COG3745): FBAL_RS11995 (WP_013345858.1, 288 aa)
- CpaC, Flp/Tad pilus assembly secretin CpaC/RcpA (COG4964): FBAL_RS11990 (WP_013345857.1, 487 aa)
- CpaE, Flp/Tad pilus assembly ATPase CpaE/TadZ, contains N-terminal REC/TadZ_N domain (COG4963): FBAL_RS11965 (WP_013345852.1, 417 aa)
- CpaF, Flp/Tad pilus assembly ATPase CpaF/TadA (COG4962): FBAL_RS11960 (WP_013345851.1, 442 aa)
- TadB, Flp/Tad pilus assembly platform protein TadB (COG4965): FBAL_RS11955 (WP_013345850.1, 324 aa)
- TadC, Flp/Tad pilus assembly platform protein TadC (COG2064): FBAL_RS11950 (WP_013345849.1, 321 aa)
- TadD, Flp/Tad pilus assembly pilotin TadD, contains TPR repeats (COG5010): FBAL_RS11945 (WP_013345848.1, 348 aa), FBAL_RS19590 (WP_148226730.1, 914 aa)
- TadE, Flp/Tad pilus assembly protein TadE/TadG (TadG includes C-terminal von Willebrand factor A (vWFA) domain) (COG4961): FBAL_RS11970 (WP_013345853.1, 167 aa), FBAL_RS11975 (WP_013345854.1, 164 aa), FBAL_RS11980 (WP_013345855.1, 457 aa)
Not found in this genome: CpaA (COG4960), Flp (COG3847), RcpB (COG6008), TadF (COG6007)
